A KEGG organism pathway
Organism: Pseudomonas asiatica (Prokaryotes > Bacteria > other Gammaproteobacteria > Pseudomonas)
Projected from a reference pathway through KEGG orthologs, so not all of it need apply to this organism.
Only part of this genome's gene assignments is listed here.

[Reaction sequence 1 (genes listed for only part of it)]
Step 1: Sulfur-carrier protein => Adenylyl-[sulfur-carrier protein]. Reaction R07459.
Step 2: Adenylyl-[sulfur-carrier protein] => Thiocarboxy-[sulfur-carrier protein]. [Enzyme]-S-sulfanylcysteine + Adenylyl-[sulfur-carrier protein] + Reduced acceptor <=> AMP + Thiocarboxy-[sulfur-carrier protein] + [Enzyme]-cysteine + Acceptor (R07461, EC 2.8.1.4). Catalysed by tRNA uracil 4-sulfurtransferase: thiI (LG197_02930).
Step 3: New starting compound: Glycine => Iminoglycine. Glycine + Oxygen <=> Iminoglycine + Hydrogen peroxide (R07463, EC 1.4.3.19). Catalysed by glycine oxidase: thiO (LG197_08275).
Step 4: 1-Deoxy-D-xylulose 5-phosphate + Iminoglycine + Thiocarboxy-[sulfur-carrier protein] => 2-[(2R,5Z)-2-Carboxy-4-methylthiazol-5(2H)-ylidene]ethyl phosphate. 1-Deoxy-D-xylulose 5-phosphate + Iminoglycine + Thiocarboxy-[sulfur-carrier protein] <=> 2-[(2R,5Z)-2-Carboxy-4-methylthiazol-5(2H)-ylidene]ethyl phosphate + Sulfur-carrier protein + 2 H2O (R10247, EC 2.8.1.10). Catalysed by thiazole synthase: LG197_03225.
Step 5: 2-[(2R,5Z)-2-Carboxy-4-methylthiazol-5(2H)-ylidene]ethyl phosphate => 2-(2-Carboxy-4-methylthiazol-5-yl)ethyl phosphate. Reaction R09977.
Step 6: New starting compound: Aminoimidazole ribotide => 4-Amino-2-methyl-5-(phosphooxymethyl)pyrimidine. Aminoimidazole ribotide + S-Adenosyl-L-methionine <=> 4-Amino-2-methyl-5-(phosphooxymethyl)pyrimidine + 5'-Deoxyadenosine + L-Methionine + Formate + CO (R03472, EC 4.1.99.17). Catalysed by phosphomethylpyrimidine synthase: thiC (LG197_02300).
Step 7: 4-Amino-2-methyl-5-(phosphooxymethyl)pyrimidine => 4-Amino-5-hydroxymethyl-2-methylpyrimidine diphosphate. ATP + 4-Amino-2-methyl-5-(phosphooxymethyl)pyrimidine <=> ADP + 4-Amino-5-hydroxymethyl-2-methylpyrimidine diphosphate (R04509, EC 2.7.4.7). Catalysed by hydroxymethylpyrimidine/phosphomethylpyrimidine kinase: LG197_01595.
Step 8: 4-Amino-5-hydroxymethyl-2-methylpyrimidine diphosphate + 2-(2-Carboxy-4-methylthiazol-5-yl)ethyl phosphate => Thiamin monophosphate. 4-Amino-5-hydroxymethyl-2-methylpyrimidine diphosphate + 2-(2-Carboxy-4-methylthiazol-5-yl)ethyl phosphate <=> Thiamin monophosphate + Diphosphate + CO2 (R10712, EC 2.5.1.3). Catalysed by thiamine-phosphate pyrophosphorylase: thiE (LG197_01600).
Step 9: Thiamin monophosphate => Thiamin diphosphate. ATP + Thiamin monophosphate <=> ADP + Thiamin diphosphate (R00617, EC 2.7.4.16). Catalysed by thiamine-monophosphate kinase: thiL (LG197_07780).

[Reaction sequence 2 (genes listed for only part of it)]
Step 1: 5-(2-Hydroxyethyl)-4-methylthiazole => 4-Methyl-5-(2-phosphooxyethyl)thiazole. Reaction R04448.
Step 2: New starting compound: 4-Amino-5-hydroxymethyl-2-methylpyrimidine => 4-Amino-2-methyl-5-(phosphooxymethyl)pyrimidine. ATP + 4-Amino-5-hydroxymethyl-2-methylpyrimidine <=> ADP + 4-Amino-2-methyl-5-(phosphooxymethyl)pyrimidine (R03471, EC 2.7.1.49). Catalysed by hydroxymethylpyrimidine/phosphomethylpyrimidine kinase: LG197_01595.
Step 3: 4-Amino-2-methyl-5-(phosphooxymethyl)pyrimidine => 4-Amino-5-hydroxymethyl-2-methylpyrimidine diphosphate. Reaction R04509 (LG197_01595), as in step 7 of reaction sequence 1.
Step 4: 4-Amino-5-hydroxymethyl-2-methylpyrimidine diphosphate + 4-Methyl-5-(2-phosphooxyethyl)thiazole => Thiamin monophosphate. 4-Amino-5-hydroxymethyl-2-methylpyrimidine diphosphate + 4-Methyl-5-(2-phosphooxyethyl)thiazole <=> Diphosphate + Thiamin monophosphate (R03223, EC 2.5.1.3). Catalysed by thiamine-phosphate pyrophosphorylase: thiE.

[Further reactions]
* Thiamin monophosphate => Thiamine. Thiamin monophosphate + H2O <=> Thiamine + Orthophosphate (R02135, EC 3.1.3.100). Catalysed by ribosome biogenesis GTPase / thiamine phosphate phosphatase: rsgA (LG197_02205).
* Thiamin diphosphate => Thiamin monophosphate. Thiamin diphosphate + H2O <=> Thiamin monophosphate + Orthophosphate (R00615, EC 3.6.1.-). Catalysed by ribosome biogenesis GTPase / thiamine phosphate phosphatase: rsgA.
* Thiamin diphosphate => Thiamin triphosphate. Thiamin diphosphate + ADP <=> Thiamin triphosphate + AMP (R11319, EC 2.7.4.3). Catalysed by adenylate kinase: adk (LG197_10920).
* Thiamine => 4-Amino-5-hydroxymethyl-2-methylpyrimidine + 5-(2-Hydroxyethyl)-4-methylthiazole. Thiamine + H2O <=> 4-Amino-5-hydroxymethyl-2-methylpyrimidine + 5-(2-Hydroxyethyl)-4-methylthiazole + H+ (R02133, EC 3.5.99.2). Catalysed by thiaminase (transcriptional activator TenA): tenA (LG197_19275), LG197_19280.
* 4-Amino-5-aminomethyl-2-methylpyrimidine => 4-Amino-5-hydroxymethyl-2-methylpyrimidine. 4-Amino-5-aminomethyl-2-methylpyrimidine + H2O <=> 4-Amino-5-hydroxymethyl-2-methylpyrimidine + Ammonia (R09993, EC 3.5.99.2). Catalysed by thiaminase (transcriptional activator TenA): tenA, LG197_19280.
* D-Glyceraldehyde 3-phosphate + Pyruvate => 1-Deoxy-D-xylulose 5-phosphate. Pyruvate + D-Glyceraldehyde 3-phosphate <=> 1-Deoxy-D-xylulose 5-phosphate + CO2 (R05636, EC 2.2.1.7). Catalysed by 1-deoxy-D-xylulose-5-phosphate synthase: dxs (LG197_07810).
* [Enzyme]-cysteine + L-Cysteine => [Enzyme]-S-sulfanylcysteine. [Enzyme]-cysteine + L-Cysteine <=> [Enzyme]-S-sulfanylcysteine + L-Alanine (R07460, EC 2.8.1.7). Catalysed by cysteine desulfurase: LG197_09740, LG197_21985.

The pathway described above: Thiamine metabolism - Pseudomonas asiatica
KEGG pathway pasi00730
Class: Metabolism > Metabolism of cofactors and vitamins
